MapMan bin: Chromatin organisation > DNA methylation > RNA-independent DNA methylation > BRAT1-BRP1 anti-silencing regulator complex > component BRP1
Species: Oryza sativa Kitaake
Database: MapMan bin assignment (PLAZA 5.0)
Identifier: 12.5.2.6.2
Parent bin: Chromatin organisation > DNA methylation > RNA-independent DNA methylation > BRAT1-BRP1 anti-silencing regulator complex

Genes assigned to this bin (1):
- OsKitaake01g273500
